superpathway of pyrimidine deoxyribonucleotides de novo biosynthesis (E. coli)

Organism: Zea mays M162W
Source: MaizeGDB_E2P2_M162W E2P2 pathway table (computationally predicted pathway/genome database)

Identifier: PWY0-166
Pathway class: Pyrimidine Deoxyribonucleotide De Novo Biosynthesis
Sub-pathways: pyrimidine deoxyribonucleotides de novo biosynthesis II; pyrimidine deoxyribonucleotides de novo biosynthesis I
Evidence in the reference record: experimental

Summary (from the reference record of this pathway):
General background: The de novo biosynthesis of pyrimidine deoxyribonucleotides concerns the conversion and interconversion of the pyrimidine ribonucleotides, i.e. UDP and CDP (compare pyrimidine ribonucleotides interconversion) to their various deoxy derivatives. Pyrimidine deoxyribonucleotides are building stones of the DNA and are involved in many other cellular processes considered of vital importance for plant growth and development [PMID 16669783] [PMID 14977572]. About the pathway: Many of the enzymes involved in this pathway have not yet been characterized in Arabidopsis thaliana or in other plants in general. Insofar the pathway as a whole is not fully supported by the scientific literature. Some of the enzymes such as nucleoside-diphosphate kinases (NDK's) contributing to the depicted pathway may overlap functionally with other similar pathways. The AtNDK-2 participating in the modification of pyrimidine and purine nucleotides [PMID 12506203] [PMID 15465053] has been identified and characterized in Arabidopsis thaliana, however, the full biochemical scope in terms of suitable substrates and involvement in other biosyntheses still awaits further research. It has already been shown that NDK's influence phytochrome mediated growth and developmental processes [PMID 15561724], interact with mitogen-activated protein kinases (MAPKs) to mitigate environmental stress caused by reactive oxygen species (ROS) [PMID 12506203] and are involved in auxin-regulated processes [PMID 15927941]. The bi-functional dihydrofolat reductase (DHFR)/thymidylate synthase (TS) involved in the interconversion of dUMP and dTMP pyrimidines has been identified in Arabidopsis however its biochemically characterization remains to be carried out [PMID 8374616]. One of the enzymes committed to catalyze the first steps in this pathway, the interconversion of pyrimidines such as UDP and CDP to their deoxygenated form, i.e. ribonucleotide reductase (RNR - EC 1.17.4.1) has been found to form a heterodimer consisting of two R1 (large subunit) and two R2 (small subunit) components. The large subunit of RNR is encoded by a single gene in Arabidopsis [PMID 7821432] whereas the small subunit of RNR is encoded by a small gene family of three genes [PMID 16399800]. Both subunits have been isolated and characterized [PMID 17346262] and their molecular function to express ribonucleotide reductase activity demonstrated as a protein complex [PMID 10542051].

Reactions in order:
[pyrimidine deoxyribonucleotides de novo biosynthesis II]
1. formate + CTP + H+ => dCTP + CO2 + H2O (EC 1.1.98.6; RXN0-723)
   no enzyme is linked to this step in the database
2. H+ + H2O + dCTP => ammonium + dUTP (EC 3.5.4.13; DCTP-DEAM-RXN)
   no enzyme is linked to this step in the database
3. formate + UTP + H+ => dUTP + CO2 + H2O (EC 1.1.98.6; RXN0-724)
   no enzyme is linked to this step in the database
4. dUTP + H2O => H+ + dUMP + diphosphate (EC 3.6.1.23, 3.6.1.9; DUTP-PYROP-RXN)
   enzyme: dUTP diphosphatase, encoded by Zm00033ab055080
   follows step 2
5. a 5,10-methylenetetrahydrofolate + dUMP => dTMP + a 7,8-dihydrofolate (EC 2.1.1.45; THYMIDYLATESYN-RXN)
   enzyme: thymidylate synthase, encoded by Zm00033ab028420, Zm00033ab118440, Zm00033ab179470, Zm00033ab190030
6. ATP + dTMP => ADP + dTDP (EC 2.7.4.12, 2.7.4.13, 2.7.4.9; DTMPKI-RXN)
   no enzyme is linked to this step in the database
7. ATP + dTDP => ADP + dTTP (EC 2.7.4.6; DTDPKIN-RXN)
   enzyme: nucleoside-diphosphate kinase, encoded by Zm00033ab024860, Zm00033ab085980, Zm00033ab192950, Zm00033ab315640, Zm00033ab341430, Zm00033ab365760, Zm00033ab433760, Zm00033ab433940
8. CDP + a reduced NrdH glutaredoxin-like protein => dCDP + an oxidized NrdH glutaredoxin-like protein + H2O (EC 1.17.4.1; RIBONUCLEOSIDE-DIP-REDUCTII-RXN)
   no enzyme is linked to this step in the database
   follows step 12
9. UDP + a reduced NrdH glutaredoxin-like protein => dUDP + an oxidized NrdH glutaredoxin-like protein + H2O (EC 1.17.4.1; RXN0-722)
   no enzyme is linked to this step in the database
[pyrimidine deoxyribonucleotides de novo biosynthesis I]
10. UDP + a reduced thioredoxin => dUDP + an oxidized thioredoxin + H2O (EC 1.17.4.1; UDPREDUCT-RXN)
   enzyme: ribonucleoside-diphosphate reductase, encoded by Zm00033ab082350, Zm00033ab288780, Zm00033ab298050, Zm00033ab397250, Zm00033ab401850
11. ATP + dUDP => ADP + dUTP (EC 2.7.4.6; DUDPKIN-RXN)
   no enzyme is linked to this step in the database
12. H2O + CTP => H+ + phosphate + CDP (EC 3.6.1.15; RXN-12195)
   enzyme: nucleoside-triphosphate phosphatase, encoded by Zm00033ab002770, Zm00033ab019320, Zm00033ab043690, Zm00033ab101920, Zm00033ab414700
13. CDP + a reduced thioredoxin => dCDP + an oxidized thioredoxin + H2O (EC 1.17.4.1; CDPREDUCT-RXN)
   no enzyme is linked to this step in the database
14. ATP + dCDP => ADP + dCTP (EC 2.7.4.6; DCDPKIN-RXN)
   enzyme: nucleoside-diphosphate kinase, encoded by Zm00033ab024860, Zm00033ab085980, Zm00033ab192950, Zm00033ab315640, Zm00033ab341430, Zm00033ab365760, Zm00033ab433760, Zm00033ab433940

Genes (23): Zm00033ab055080, Zm00033ab028420, Zm00033ab118440, Zm00033ab179470, Zm00033ab190030, Zm00033ab024860, Zm00033ab085980, Zm00033ab192950, Zm00033ab315640, Zm00033ab341430, Zm00033ab365760, Zm00033ab433760, Zm00033ab433940, Zm00033ab082350, Zm00033ab288780, Zm00033ab298050, Zm00033ab397250, Zm00033ab401850, Zm00033ab002770, Zm00033ab019320, Zm00033ab043690, Zm00033ab101920, Zm00033ab414700
